5-phospho-alpha-D-ribose 1-diphosphate biosynthesis in Saltatorellus ferox

Class: Metabolic intermediate biosynthesis. Proteins placed by automatic annotation (unreviewed entries).

Sub-pathway: 5-phospho-alpha-D-ribose 1-diphosphate from D-ribose 5-phosphate (route I)
Step 1 of 1: ribose-phosphate diphosphokinase (EC 2.7.6.1). Genes: prs (Poly30_21200, A0A518ER95)
  D-ribose 5-phosphate + ATP = 5-phospho-alpha-D-ribose 1-diphosphate + AMP + H(+) [RHEA:15609]

Not placed at a step:
Member: phosphopentomutase (EC 5.4.2.7). Genes: deoB (Poly30_47250, A0A518EYJ9)
  alpha-D-ribose 1-phosphate = D-ribose 5-phosphate [RHEA:18793]
  2-deoxy-alpha-D-ribose 1-phosphate = 2-deoxy-D-ribose 5-phosphate [RHEA:27658]
